Organism: Chenopodium quinoa
Source: MapMan bin assignment (MapMan store resource 546)

Genes assigned to this bin (1):
- aur62029943-ra

MapMan bin: Cell division > cell cycle organisation > cell cycle control > CYCLIN-dependent protein kinase complex > catalytic component CDKD
Identifier: 13.2.1.2.4
Parent bin: Cell division > cell cycle organisation > cell cycle control > CYCLIN-dependent protein kinase complex
